Tyrosine metabolism - Xylella taiwanensis
KEGG pathway xtw00350
Organism: Xylella taiwanensis (Prokaryotes > Bacteria > other Gammaproteobacteria > Xylella)
Derived from the reference map by orthology, which does not show that the pathway is active here.
Class: Metabolism > Amino acid metabolism

## Reactions
L-Tyrosine <=> 3-(4-Hydroxyphenyl)pyruvate. L-Tyrosine + 2-Oxoglutarate <=> 3-(4-Hydroxyphenyl)pyruvate + L-Glutamate (R00734, EC 2.6.1.57, 2.6.1.9). Catalysed by histidinol-phosphate aminotransferase: AB672_07270; aromatic-amino-acid transaminase: AB672_00140.
